Pathway: Viral life cycle - HIV-1 - Dyella terrae
KEGG pathway dta03250
Organism: Dyella terrae (Prokaryotes > Bacteria > other Gammaproteobacteria > Dyella)
Genes are placed on KEGG's reference pathway by orthology. The organism may not use every step.
Class: Genetic Information Processing > Information processing in viruses

Genes:
- DYST_04595: peptidylprolyl isomerase [K03767; EC 5.2.1.8]
